Guanine degradation in Colwellia psychrerythraea

Class: Purine metabolism. Proteins placed by automatic annotation (unreviewed entries).

Sub-pathway: xanthine from guanine
Step 1 of 1: guanine deaminase (EC 3.5.4.3). Genes: ND2E_1790 (A0A099KVL4)
  guanine + H2O + H(+) = xanthine + NH4(+) [RHEA:14665]
